A KEGG organism pathway
Organism: Flavobacterium soyae (Prokaryotes > Bacteria > Bacteroidota > Flavobacterium)
Genes are placed on KEGG's reference pathway by orthology. The organism may not use every step.
Only part of this genome's gene assignments is listed here.

## Reaction sequence 1 (genes listed for only part of it)
1. Lycopene <=> gamma-Carotene (R05341, EC 5.5.1.19). Catalysed by lycopene beta-cyclase: AABD74_04455.
2. gamma-Carotene <=> beta-Carotene (R03824, EC 5.5.1.19). Catalysed by lycopene beta-cyclase: AABD74_04455.
3. beta-Carotene => beta-Cryptoxanthin. Reaction R07558.
4. beta-Cryptoxanthin => Zeaxanthin. Reaction R07559.

## Further reactions
- 15-cis-Phytoene => all-trans-Phytofluene. 15-cis-Phytoene + Acceptor <=> all-trans-Phytofluene + Reduced acceptor (R09692, EC 1.3.99.28, 1.3.99.29, 1.3.99.31). Catalysed by phytoene desaturase: crtI (AABD74_00325).
- all-trans-Phytofluene => all-trans-zeta-Carotene. all-trans-Phytofluene + Acceptor <=> all-trans-zeta-Carotene + Reduced acceptor (R04787, EC 1.3.99.28, 1.3.99.29, 1.3.99.31). Catalysed by phytoene desaturase: crtI.
- all-trans-zeta-Carotene => all-trans-Neurosporene. all-trans-zeta-Carotene + Reduced acceptor + Oxygen <=> all-trans-Neurosporene + 2 H2O + Acceptor (R04798, EC 1.3.99.26, 1.3.99.28, 1.3.99.31). Catalysed by phytoene desaturase: crtI.
- all-trans-Neurosporene => Lycopene. all-trans-Neurosporene + Reduced acceptor + Oxygen <=> Lycopene + Acceptor + 2 H2O (R04800, EC 1.3.99.26, 1.3.99.31). Catalysed by phytoene desaturase: crtI.
- delta-Carotene <=> alpha-Carotene (R06962, EC 5.5.1.19). Catalysed by lycopene beta-cyclase: AABD74_04455.
- all-trans-Neurosporene <=> beta-Zeacarotene (R04801, EC 5.5.1.19). Catalysed by lycopene beta-cyclase: AABD74_04455.
- beta-Zeacarotene <=> 7,8-Dihydro-beta-carotene (R07856, EC 5.5.1.19). Catalysed by lycopene beta-cyclase: AABD74_04455.

Name of this pathway: Carotenoid biosynthesis - Flavobacterium soyae
KEGG pathway fsf00906
Class: Metabolism > Metabolism of terpenoids and polyketides

## Modules complete in this genome
- Zeaxanthin biosynthesis, lycopene => beta-carotene => zeaxanthin (M01045)
